MapMan bin: External stimuli response > light > UV-B light > photoreceptor (UVR8)
Species: Secale cereale
Database: MapMan bin assignment (PLAZA 5.0)
Identifier: 26.1.3.1
Parent bin: External stimuli response > light > UV-B light

Genes assigned to this bin (4):
GWHGASIY008862, GWHGASIY010178, GWHGASIY035362, GWHGASIY043237
